# Biosynthesis of various plant secondary metabolites - Pantoea allii
KEGG pathway palt00999
Organism: Pantoea allii (Prokaryotes > Bacteria > Enterobacteria > Pantoea)
Derived from the reference map by orthology, which does not show that the pathway is active here.
Only part of this genome's gene assignments is listed here.
Class: Metabolism > Biosynthesis of other secondary metabolites

Reactions
- L-Methionine => S-Adenosyl-L-methionine. Orthophosphate + Diphosphate + S-Adenosyl-L-methionine <=> ATP + L-Methionine + H2O (R00177, EC 2.5.1.6). Catalysed by S-adenosylmethionine synthetase: metK (ACRPH8_04440).
